A KEGG organism pathway
Organism: Macrotis lagotis (bilby) (Eukaryotes > Animals > Mammals > other Metatheria)
Derived from the reference map by orthology, which does not show that the pathway is active here.
Only part of this genome's gene assignments is listed here.

Interactions and regulation (reference wiring, genes placed by orthology)
  Key: -> activation, -| inhibition, => induced expression, =| repressed expression, --- binding, -+- dissociation, ..> indirect effect, -/- lost interaction, ... state change.
  PABPC1/PABPC1L/PABPC4 --- BTG2 group (BTG2, TOB1, BTG1, TOB2, 141496691 [TOB])
  PABPC1/PABPC1L/PABPC4 -> CNOT7/141498193 [CNOT7_8]

Genes
  PFKL (141489188): 6-phosphofructokinase 1 [K00850; EC 2.7.1.11]
  PFKP (141492654): 6-phosphofructokinase 1 [K00850; EC 2.7.1.11]
  PFKM (141514672): 6-phosphofructokinase 1 [K00850; EC 2.7.1.11]
  PNPT1 (141501980): polyribonucleotide nucleotidyltransferase [K00962; EC 2.7.7.8]
  PNLDC1 (141488147): poly(A)-specific ribonuclease [K01148; EC 3.1.13.4]
  PARN (141495271): poly(A)-specific ribonuclease [K01148; EC 3.1.13.4]
  141509196: alpha-enolase isoform X1 [K01689; EC 4.2.1.11]
  ENO3 (141514508): beta-enolase [K01689; EC 4.2.1.11]
  TENT4A (141502427): non-canonical poly(A) RNA polymerase PAPD5/7 [K03514; EC 2.7.7.19]
  TENT4B (141505490): non-canonical poly(A) RNA polymerase PAPD5/7 [K03514; EC 2.7.7.19]
  EXOSC9 (141517379): exosome complex component RRP45 [K03678]
  EXOSC2 (141505245): exosome complex component RRP4 [K03679]
  HSPA9 (141506299): molecular chaperone DnaK [K04043]
  HSPD1 (141507590): chaperonin GroEL [K04077; EC 5.6.1.7]
  EXOSC1 (141521089): exosome complex component CSL4 [K07573]
  CNOT4 (141492905): CCR4-NOT transcription complex subunit 4 [K10643; EC 2.3.2.27]
  EXOSC4 (141500156): exosome complex component RRP41 [K11600]
  PAN2 (141515087): PAB-dependent poly(A)-specific ribonuclease subunit 2 [K12571; EC 3.1.13.4]
  CNOT3 (141509950): CCR4-NOT transcription complex subunit 3 [K12580]
  141498193: CCR4-NOT transcription complex subunit 7/8 [K12581]
  CNOT7 (141517317): CCR4-NOT transcription complex subunit 7/8 [K12581]
  DCPS (141508076): m7GpppX diphosphatase [K12584; EC 3.6.1.59]
  DIS3 (141491159): exosome complex exonuclease DIS3/RRP44 [K12585; EC 3.1.13.-]
  EXOSC8 (141508543): exosome complex component RRP43 [K12586]
  EXOSC7 (141494549): exosome complex component RRP42 [K12589]
  EXOSC5 (141509535): exosome complex component RRP46 [K12590]
  EXOSC10 (141509155): exosome complex exonuclease RRP6 [K12591; EC 3.1.13.-]
  C1D (141502648): exosome complex protein LRP1 [K12592]
  MPHOSPH6 (141504625): M-phase phosphoprotein 6, animal type [K12593]
  ZCCHC7 (141498898): protein AIR1/2 [K12597]
  MTREX (141502025): ATP-dependent RNA helicase DOB1 [K12598; EC 5.6.2.6]
  SKIC2 (141523467): antiviral helicase SKI2 [K12599; EC 5.6.2.6]
  SKIC3 (141498272): superkiller protein 3 [K12600]
  141489973: WD repeat-containing protein 61 [K12602]
  SKIC8 (141520729): WD repeat-containing protein 61 [K12602]
  CNOT6 (141505914): CCR4-NOT transcription complex subunit 6 [K12603; EC 3.1.13.4]
  CNOT6L (141517503): CCR4-NOT transcription complex subunit 6 [K12603; EC 3.1.13.4]
  CNOT1 (141496500): CCR4-NOT transcription complex subunit 1 [K12604]
  CNOT2 (141514941): CCR4-NOT transcription complex subunit 2 [K12605]
  CNOT9 (141490937): CCR4-NOT transcription complex subunit 9 [K12606]
  CNOT10 (141494441): CCR4-NOT transcription complex subunit 10 [K12607]
  DCP1B (141493518): mRNA-decapping enzyme 1B [K12611; EC 3.-.-.-]
  DDX6 (141507501): ATP-dependent RNA helicase DDX6/DHH1 [K12614; EC 5.6.2.7]
  EDC4 (141499440): enhancer of mRNA-decapping protein 4 [K12616]
  PATL1 (141518987): DNA topoisomerase 2-associated protein PAT1 [K12617]
  XRN1 (141490842): 5'-3' exoribonuclease 1 [K12618; EC 3.1.13.-]
  XRN2 (141504379): 5'-3' exoribonuclease 2 [K12619; EC 3.1.13.-]
  LSM1 (141503669): U6 snRNA-associated Sm-like protein LSm1 [K12620]
  LSM2 (141523479): U6 snRNA-associated Sm-like protein LSm2 [K12621]
  LSM3 (141496214): U6 snRNA-associated Sm-like protein LSm3 [K12622]
  LSM4 (141501103): U6 snRNA-associated Sm-like protein LSm4 [K12623]
  LSM5 (141496407): U6 snRNA-associated Sm-like protein LSm5 [K12624]
  LSM6 (141517816): U6 snRNA-associated Sm-like protein LSm6 [K12625]
  LSM7 (141500991): U6 snRNA-associated Sm-like protein LSm7 [K12626]
  LSM8 (141493020): U6 snRNA-associated Sm-like protein LSm8 [K12627]
  PABPC1 (141497823): polyadenylate-binding protein [K13126]
  PABPC1L (141504809): polyadenylate-binding protein [K13126]
  PABPC4 (141508743): polyadenylate-binding protein [K13126]
  DHX36 (141490647): ATP-dependent RNA helicase DHX36 [K14442; EC 5.6.2.6]
  141496691: protein Tob/BTG [K14443]
  BTG2 (141513000): protein Tob/BTG [K14443]
  TOB1 (141513665): protein Tob/BTG [K14443]
  BTG1 (141515194): protein Tob/BTG [K14443]
  TOB2 (141515453): protein Tob/BTG [K14443]
  DIS3L (141521654): DIS3-like exonuclease 1 [K18681; EC 3.1.13.-]

Name of this pathway: RNA degradation - Macrotis lagotis (bilby)
KEGG pathway mlao03018
Class: Genetic Information Processing > Folding, sorting and degradation
